CDP-diacylglycerol biosynthesis in Elstera litoralis

Class: Phospholipid metabolism. Proteins placed by automatic annotation (unreviewed entries).

Sub-pathway: CDP-diacylglycerol from sn-glycerol 3-phosphate
Step 3 of 3: phosphatidate cytidylyltransferase (EC 2.7.7.41). Genes: VZ95_15405 (A0A0F3IQB7)
  a 1,2-diacyl-sn-glycero-3-phosphate + CTP + H(+) = a CDP-1,2-diacyl-sn-glycerol + diphosphate [RHEA:16229]
